Organism: Acinetobacter defluvii. Proteins placed by automatic annotation (unreviewed entries).

Sub-pathway: menaquinol from 1,4-dihydroxy-2-naphthoate
Step 2 of 2: demethylmenaquinone methyltransferase (EC 2.1.1.163); 2-methoxy-6-polyprenyl-1,4-benzoquinol methylase (EC 2.1.1.201). Genes: ubiE (DJ533_04485, A0A2S2FAA6)
  a 2-demethylmenaquinol + S-adenosyl-L-methionine = a menaquinol + S-adenosyl-L-homocysteine + H(+) [RHEA:42640]
  a 2-methoxy-6-(all-trans-polyprenyl)benzene-1,4-diol + S-adenosyl-L-methionine = a 5-methoxy-2-methyl-3-(all-trans-polyprenyl)benzene-1,4-diol + S-adenosyl-L-homocysteine + H(+) [RHEA:28286]

Pathway: menaquinone biosynthesis (quinol/quinone metabolism) in Acinetobacter defluvii.
